# Carbohydrate metabolism > starch metabolism > biosynthesis > starch synthase activities > granule-bound starch (amylose) synthase

Organism: Durio zibethinus
Source: MapMan bin assignment (PLAZA 5.0)

Genes assigned to this bin (3):
- Duzib084G1375
- Duzib138G1238
- Duzib068G0934

Identifier: 3.2.2.4.6
Parent bin: Carbohydrate metabolism > starch metabolism > biosynthesis > starch synthase activities
